Organism: Chenopodium quinoa
Source: MapMan bin assignment (MapMan store resource 546)

Genes assigned to this bin (2):
- aur62032348-ra
- aur62041843-ra

MapMan bin: Vesicle trafficking > multi-pathway trafficking regulation > target membrane fusion > SNARE membrane fusion complexes > Qa-type SNARE components > SYP8-group component
Identifier: 22.5.3.1.1.5
Parent bin: Vesicle trafficking > multi-pathway trafficking regulation > target membrane fusion > SNARE membrane fusion complexes > Qa-type SNARE components
